Protoporphyrin-IX biosynthesis in Rhizorhabdus histidinilytica

Class: Porphyrin-containing compound metabolism. Proteins placed by automatic annotation (unreviewed entries).

Sub-pathway: 5-aminolevulinate from glycine
Step 1 of 1: 5-aminolevulinate synthase (EC 2.3.1.37). Genes: SAMN06295920_102282 (A0A1T5AWT0)
  succinyl-CoA + glycine + H(+) = 5-aminolevulinate + CO2 + CoA [RHEA:12921]

Sub-pathway: coproporphyrinogen-III from 5-aminolevulinate
Step 1 of 4: porphobilinogen synthase (EC 4.2.1.24). Genes: SAMN06295920_103112 (A0A1T5BMB9)
  2 5-aminolevulinate = porphobilinogen + 2 H2O + H(+) [RHEA:24064]
Step 2 of 4: hydroxymethylbilane synthase (EC 2.5.1.61). Genes: hemC (SAMN06295920_107226, A0A1T5EUB5)
  4 porphobilinogen + H2O = hydroxymethylbilane + 4 NH4(+) [RHEA:13185]
Step 4 of 4: uroporphyrinogen decarboxylase (EC 4.1.1.37). Genes: hemE (SAMN06295920_105346, A0A1T5DPF6)
  uroporphyrinogen III + 4 H(+) = coproporphyrinogen III + 4 CO2 [RHEA:19865]

Sub-pathway: protoporphyrin-IX from protoporphyrinogen-IX
Step 1 of 1. Genes: SAMN06295920_105347 (A0A1T5DP98)
  protoporphyrinogen IX + 3 A = protoporphyrin IX + 3 AH2 [RHEA:62000]
